Pathway: Ubiquinone and other terpenoid-quinone biosynthesis - Sphingomonas changnyeongensis
KEGG pathway schy00130
Organism: Sphingomonas changnyeongensis (Prokaryotes > Bacteria > Alphaproteobacteria > Sphingomonas)
Genes are placed on KEGG's reference pathway by orthology. The organism may not use every step.
Class: Metabolism > Metabolism of cofactors and vitamins

## Reactions
* 4-Hydroxybenzoate + all-trans-Polyprenyl diphosphate => 4-Hydroxy-3-polyprenylbenzoate. all-trans-Polyprenyl diphosphate + 4-Hydroxybenzoate <=> 4-Hydroxy-3-polyprenylbenzoate + Diphosphate (R05000, EC 2.5.1.39). Catalysed by 4-hydroxybenzoate polyprenyltransferase: GVO57_01360.
* 2-Methoxy-6-all-trans-polyprenyl-1,4-benzoquinol => 5-Methoxy-2-methyl-3-(all-trans-polyprenyl)benzene-1,4-diol. S-Adenosyl-L-methionine + 2-Methoxy-6-all-trans-polyprenyl-1,4-benzoquinol <=> S-Adenosyl-L-homocysteine + 5-Methoxy-2-methyl-3-(all-trans-polyprenyl)benzene-1,4-diol (R09737, EC 2.1.1.201). Catalysed by demethylmenaquinone methyltransferase / 2-methoxy-6-polyprenyl-1,4-benzoquinol methylase: GVO57_08910.
* Demethylmenaquinol => Menaquinol. Demethylmenaquinol + S-Adenosyl-L-methionine <=> Menaquinol + S-Adenosyl-L-homocysteine (R09736, EC 2.1.1.163). Catalysed by demethylmenaquinone methyltransferase / 2-methoxy-6-polyprenyl-1,4-benzoquinol methylase: GVO57_08910.
* 2-Polyprenyl-6-methoxyphenol => 2-Methoxy-6-all-trans-polyprenyl-1,4-benzoquinol. 2-Polyprenyl-6-methoxyphenol + Oxygen <=> 2-Methoxy-6-all-trans-polyprenyl-1,4-benzoquinol + H2O (R12658, EC 1.14.13.-). Catalysed by 2-octaprenyl-6-methoxyphenol hydroxylase: GVO57_03260.
* 5-Methoxy-2-methyl-3-(all-trans-polyprenyl)benzene-1,4-diol => 3-Demethylubiquinol. 5-Methoxy-2-methyl-3-(all-trans-polyprenyl)benzene-1,4-diol + Reduced acceptor + Oxygen <=> 3-Demethylubiquinol + Acceptor + H2O (R12067, EC 1.14.99.60). Catalysed by 3-demethoxyubiquinol 3-hydroxylase: GVO57_01125.
* Phylloquinone => Phylloquinol. Phylloquinone + NADH + H+ <=> Phylloquinol + NAD+ (R03816, EC 1.6.5.2). Catalysed by NAD(P)H dehydrogenase (quinone): wrbA (GVO57_11810); NAD(P)H dehydrogenase (quinone): GVO57_09920.
* Links 2-Polyprenyl-3-methyl-6-methoxy-1,4-benzoquinone and 2-Polyprenyl-3-methyl-5-hydroxy-6-methoxy-1,4-benzoquinone. 2-Polyprenyl-3-methyl-6-methoxy-1,4-benzoquinone + Reduced acceptor + Oxygen <=> 2-Polyprenyl-3-methyl-5-hydroxy-6-methoxy-1,4-benzoquinone + Acceptor + H2O (R08775, EC 1.14.13.-). Catalysed by 3-demethoxyubiquinol 3-hydroxylase: GVO57_01125.
* Menaquinone => Menaquinol. Menaquinone + H+ + NADH <=> Menaquinol + NAD+ (R02964, EC 1.6.5.2). Catalysed by NAD(P)H dehydrogenase (quinone): wrbA; NAD(P)H dehydrogenase (quinone): GVO57_09920.
* 3-(4-Hydroxyphenyl)pyruvate => Homogentisate. 3-(4-Hydroxyphenyl)pyruvate + Oxygen <=> Homogentisate + CO2 (R02521, EC 1.13.11.27). Catalysed by 4-hydroxyphenylpyruvate dioxygenase: hppD (GVO57_02240).
* 2-Polyprenyl-6-methoxyphenol + Oxygen <=> 2-Polyprenyl-6-methoxy-1,4-benzoquinone + H2O (R08773, EC 1.14.13.-). Catalysed by 2-octaprenyl-6-methoxyphenol hydroxylase: GVO57_03260.
* 2-Polyprenyl-6-methoxy-1,4-benzoquinone + S-Adenosyl-L-methionine <=> 2-Polyprenyl-3-methyl-6-methoxy-1,4-benzoquinone + S-Adenosyl-L-homocysteine (R08774). Catalysed by demethylmenaquinone methyltransferase / 2-methoxy-6-polyprenyl-1,4-benzoquinol methylase: GVO57_08910.
